A KEGG organism pathway
Organism: Vibrio pelagius (Prokaryotes > Bacteria > other Gammaproteobacteria > Vibrio)
Derived from the reference map by orthology, which does not show that the pathway is active here.

## Interactions and regulation (reference wiring, genes placed by orthology)
  LZI70_02930 [flrA] induces expression of LZI70_02925 [flrB], LZI70_02920 [flrC] and LZI70_02825 [fliA].
  LZI70_02925 [flrB] activates LZI70_02920 [flrC] by phosphorylation.
  LZI70_08790 [rpoN] inhibits rpoS.
  rpoS represses expression of LZI70_11935 [luxO].
  rpoS induces expression of LZI70_09655 [hapR].
  LZI70_09655 [hapR] represses expression of LZI70_08185 [aphA] and LZI70_11280 [vpsT].
  LZI70_08185 [aphA] induces expression of LZI70_11280 [vpsT].
  LZI70_11280 [vpsT] induces expression of cysE/LZI70_06125 [cysE].
  barA activates uvrY by phosphorylation.
  csrA indirectly activates LZI70_11935 [luxO].
  The complex of LZI70_10970 [toxR] + LZI70_10965 [toxS] induces expression of LZI70_09880 [ompU].
  The complex of LZI70_15080 [luxP] + LZI70_15085 [luxQ] activates LZI70_11940 [luxU] by phosphorylation.
  LZI70_11940 [luxU] activates LZI70_11935 [luxO] by phosphorylation.
  LZI70_14770 [cqsS] activates LZI70_11940 [luxU] by phosphorylation.
  luxS is linked to LZI70_15085 [luxQ] via AI-2.
  crr/ptsG activates LZI70_07460 [cyaA].
  LZI70_07460 [cyaA] is linked to crp via 3',5'-Cyclic AMP.
  crp indirectly inhibits fis and vpsR.
  vpsR induces expression of LZI70_08185 [aphA], cysE/LZI70_06125 [cysE], gspC group (gspC, gspD, gspE, gspF, gspG, gspH, gspI, gspJ, gspK, gspL, LZI70_06340 [gspM], LZI70_06335 [gspN]) and LZI70_11280 [vpsT].
  3',5'-Cyclic diGMP activates LZI70_11280 [vpsT] and LZI70_05360 [mshE].
  LZI70_05360 [mshE] activates LZI70_05340 [mshA]/LZI70_15860 [mshA]/LZI70_16320 [mshA], LZI70_05345 [mshB], LZI70_05335 [mshC] and LZI70_05330 [mshD].

## Genes
  luxS (LZI70_09550): S-ribosylhomocysteine lyase [K07173; EC 4.4.1.21]
  LZI70_15085: ATP-binding protein [K10909; EC 2.7.13.3, 3.1.3.-]
  LZI70_15080: substrate-binding domain-containing protein [K10910]
  LZI70_14770: hybrid sensor histidine kinase/response regulator [K10916; EC 2.7.13.3, 3.1.3.-]
  LZI70_11940: Hpt domain-containing protein [K10911]
  LZI70_11935: sigma-54 dependent transcriptional regulator [K10912]
  hfq (LZI70_05665): RNA chaperone Hfq [K03666]
  LZI70_08185: PadR family transcriptional regulator [K10917]
  LZI70_11380: LysR family transcriptional regulator [K10918]
  LZI70_11280: LuxR C-terminal-related transcriptional regulator [K20918]
  vpsR (LZI70_04515): cyclic-di-GMP-binding transcriptional regulator VpsR [K20919]
  cysE (LZI70_06005): serine O-acetyltransferase [K00640; EC 2.3.1.30]
  LZI70_06125: serine acetyltransferase [K00640; EC 2.3.1.30]
  gspC (LZI70_06390): type II secretion system protein GspC [K02452]
  gspD (LZI70_06385): type II secretion system secretin GspD [K02453]
  gspE (LZI70_06380): type II secretion system ATPase GspE [K02454; EC 7.4.2.8]
  gspF (LZI70_06375): type II secretion system inner membrane protein GspF [K02455]
  gspG (LZI70_06370): type II secretion system major pseudopilin GspG [K02456]
  gspH (LZI70_06365): type II secretion system minor pseudopilin GspH [K02457]
  gspI (LZI70_06360): type II secretion system minor pseudopilin GspI [K02458]
  gspJ (LZI70_06355): type II secretion system minor pseudopilin GspJ [K02459]
  gspK (LZI70_06350): type II secretion system minor pseudopilin GspK [K02460]
  gspL (LZI70_06345): type II secretion system protein GspL [K02461]
  LZI70_06340: type II secretion system protein M [K02462]
  LZI70_06335: type II secretion system protein N [K02463]
  LZI70_10970: transcriptional regulator [K10921]
  LZI70_10965: regulatory protein ToxS [K10922]
  LZI70_09880: porin [K08720]
  LZI70_09655: TetR/AcrR family transcriptional regulator [K10913]
  barA (LZI70_09355): two-component sensor histidine kinase BarA [K07678; EC 2.7.13.3]
  uvrY (LZI70_01415): UvrY/SirA/GacA family response regulator transcription factor [K07689]
  csrA (LZI70_09455): carbon storage regulator CsrA [K03563]
  crr (LZI70_10860): PTS glucose transporter subunit IIA [K02777; EC 2.7.1.-]
  ptsG (LZI70_12185): PTS glucose transporter subunit IIBC [K02779; EC 2.7.1.199]
  LZI70_07460: class I adenylate cyclase [K05851; EC 4.6.1.1]
  crp (LZI70_08335): cAMP-activated global transcriptional regulator CRP [K10914]
  fis (LZI70_07945): DNA-binding transcriptional regulator Fis [K03557]
  LZI70_12030: diguanylate cyclase [K20955; EC 2.7.7.65]
  LZI70_13205: sensor domain-containing diguanylate cyclase [K20959; EC 2.7.7.65]
  LZI70_16725: EAL domain-containing protein [K20962; EC 3.1.4.52]
  LZI70_07540: EAL domain-containing protein [K07181; EC 3.1.4.52]
  LZI70_07500: EAL domain-containing protein [K20964; EC 3.1.4.52]
  LZI70_07505: EAL domain-containing protein [K20964; EC 3.1.4.52]
  LZI70_09990: EAL domain-containing protein [K20965; EC 3.1.4.52]
  LZI70_05360: GspE/PulE family protein [K12276]
  LZI70_05340: type II secretion system GspH family protein [K10924]
  LZI70_15860: prepilin-type N-terminal cleavage/methylation domain-containing protein [K10924]
  LZI70_16320: type II secretion system GspH family protein [K10924]
  LZI70_05345: prepilin-type N-terminal cleavage/methylation domain-containing protein [K10925]
  LZI70_05335: prepilin-type N-terminal cleavage/methylation domain-containing protein [K10926]
  LZI70_05330: type II secretion system GspH family protein [K10927]
  LZI70_02930: sigma-54 dependent transcriptional regulator [K10941]
  LZI70_08790: RNA polymerase factor sigma-54 [K03092]
  rpoS (LZI70_09420): RNA polymerase sigma factor RpoS [K03087]
  LZI70_02925: ATP-binding protein [K10942; EC 2.7.13.3]
  LZI70_02920: sigma-54 dependent transcriptional regulator [K10943]
  LZI70_02825: RNA polymerase sigma factor FliA [K02405]

The pathway described above: Biofilm formation - Vibrio cholerae - Vibrio pelagius
KEGG pathway vpg05111
Class: Cellular Processes > Cellular community - prokaryotes
